A KEGG organism pathway
Organism: Drosophila melanogaster (fruit fly) (Eukaryotes > Animals > Insects > Diptera)
The steps and any description are KEGG's general ones. This genome's genes are matched to them by orthology.

[Interactions and regulation]
  aos inhibits Egfr.
  Egfr activates drk.
  rho acts indirectly on Egfr.
  Sos binds drk.
  Ras85D binds drk.
  Ras85D activates Raf.
  Raf phosphorylates Dsor1.
  Dsor1 phosphorylates rl.
  rl phosphorylates pnt.
  rl inhibits aop and Cf2.
  pnt inhibits br.
  bru1 represses expression of grk.
  grk changes state to grk.
  grk activates Egfr.
  The complex of spir + capu activates fs(1)K10.
  fs(1)K10 acts indirectly on sqd.
  orb/orb2 induces expression of grk.

[Genes]
  rho (Dmel_CG1004): rhomboid, isoform B [K23461; EC 3.4.21.105]
  spir (Dmel_CG10076): spire, isoform A [K02098]
  Egfr (Dmel_CG10079): epidermal growth factor receptor, isoform B [K04361; EC 2.7.10.1]
  enc (Dmel_CG10847): encore, isoform D [K02360]
  orb (Dmel_CG10868): oo18 RNA-binding protein, isoform F [K02602]
  br (Dmel_CG11491): broad, isoform H [K02174]
  Cf2 (Dmel_CG11924): chorion factor 2, isoform A [K02215]
  rl (Dmel_CG12559): rolled, isoform C [K04371; EC 2.7.11.24]
  Dsor1 (Dmel_CG15793): downstream of raf1, isoform A [K04368; EC 2.7.12.2]
  sqd (Dmel_CG16901): squid, isoform B [K03102]
  pnt (Dmel_CG17077): pointed, isoform B [K02678]
  grk (Dmel_CG17610): gurken [K02447]
  Raf (Dmel_CG2845): Raf oncogene, isoform E [K04365; EC 2.7.11.1]
  aop (Dmel_CG3166): anterior open, isoform C [K03211]
  bru1 (Dmel_CG31762): bruno 1, isoform E [K02177]
  fs(1)K10 (Dmel_CG3218): female sterile (1) K10 [K02524]
  capu (Dmel_CG3399): cappuccino, isoform A [K02184]
  N (Dmel_CG3936): notch, isoform B [K02599]
  3L:23554593..>23689640 AGO3 (Dmel_CG40300): argonaute 3, isoform D [K02156]
  orb2 (Dmel_CG43782): orb2, isoform D [K02602]
  aos (Dmel_CG4531): argos [K02104]
  brn (Dmel_CG4934): brainiac [K02175; EC 2.4.1.62, 2.4.1.-]
  drk (Dmel_CG6033): downstream of receptor kinase, isoform A [K04364]
  piwi (Dmel_CG6122): P-element induced wimpy testis, isoform B [K02156]
  aub (Dmel_CG6137): aubergine, isoform A [K02156]
  Sos (Dmel_CG7793): Son of sevenless [K03099]
  Ras85D (Dmel_CG9375): Ras oncogene at 85D [K07827]
  egh (Dmel_CG9659): egghead, isoform D [K02359; EC 2.4.1.-]

The pathway described above: Dorso-ventral axis formation - Drosophila melanogaster (fruit fly)
KEGG pathway dme04320
Class: Organismal Systems > Development and regeneration
